Organism: Rattus norvegicus (translated from human by orthology)
Evidence: text mining, prediction, high-throughput screens or automatic expansion of pathway diagrams; not curated as such by hand

Text-mined or predicted regulation:
Transcription factors without a cited paper, each regulates transcription of [this gene product]: A0A8I5ZMQ8, Egr1, Foxa1, Hnf4a [PAZAR, DoRothEA confidence D]; E2f4 [HOCOMOCO, PAZAR, DoRothEA confidence C]

Target: Lrrc3
Identifier: P59035
Protein name: Leucine-rich repeat-containing protein 3